MapMan bin: RNA processing > RNA 3'-end processing > mRNA polyadenylation > poly(A) RNA polymerase activity
Species: Carpinus fangiana
Database: MapMan bin assignment (PLAZA 5.0)
Identifier: 16.3.1.1
Parent bin: RNA processing > RNA 3'-end processing > mRNA polyadenylation
Child terms with annotated genes: RNA processing > RNA 3'-end processing > mRNA polyadenylation > poly(A) RNA polymerase activity > poly(A) RNA polymerase (9); RNA processing > RNA 3'-end processing > mRNA polyadenylation > poly(A) RNA polymerase activity > poly(A) RNA polymerase regulatory protein (3)

RNA processing > RNA 3'-end processing > mRNA polyadenylation > poly(A) RNA polymerase activity > poly(A) RNA polymerase (9):
Cfa015282 Cfa003639 Cfa019721 Cfa019120 Cfa019124 Cfa019128 Cfa019126 Cfa019119 Cfa022705

RNA processing > RNA 3'-end processing > mRNA polyadenylation > poly(A) RNA polymerase activity > poly(A) RNA polymerase regulatory protein (3):
Cfa002621 Cfa005668 Cfa022020
